A KEGG organism pathway
Organism: Paucibacter sp. KCTC 42545 (Prokaryotes > Bacteria > Betaproteobacteria > Roseateles)
Projected from a reference pathway through KEGG orthologs, so not all of it need apply to this organism.
Only part of this genome's gene assignments is listed here.

Genes:
  AT984_15190: molecular chaperone HtpG [K04079]
  AT984_07625: hypothetical protein [K13993]

Name of this pathway: Protein processing in endoplasmic reticulum - Paucibacter sp. KCTC 42545
KEGG pathway pkt04141
Class: Genetic Information Processing > Folding, sorting and degradation

The endoplasmic reticulum (ER) is a subcellular organelle where proteins are folded with the help of lumenal chaperones. Newly synthesized peptides enter the ER via the sec61 pore and are glycosylated. Correctly folded proteins are packaged into transport vesicles that shuttle them to the Golgi complex. Misfolded proteins are retained within the ER lumen in complex with molecular chaperones. Proteins that are terminally misfolded bind to BiP and are directed toward degradation through the proteasome in a process called ER-associated degradation (ERAD). Accumulation of misfolded proteins in the ER causes ER stress and activates a signaling pathway called the unfolded protein response (UPR). In certain severe situations, however, the protective mechanisms activated by the UPR are not sufficient to restore normal ER function and cells die by apoptosis.
